Pathway: Methane metabolism - Baumannia cicadellinicola Hc (Homalodisca coagulata)
KEGG pathway bci00680
Organism: Baumannia cicadellinicola Hc (Homalodisca coagulata) (Prokaryotes > Bacteria > other Gammaproteobacteria > Palibaumannia)
Projected from a reference pathway through KEGG orthologs, so not all of it need apply to this organism.
Class: Metabolism > Energy metabolism

[Formaldehyde assimilation, ribulose monophosphate pathway (module M00345, partly present)]
1) D-Ribulose 5-phosphate + Formaldehyde => D-arabino-Hex-3-ulose 6-phosphate. Reaction R05338. No gene is listed for this step.
2) D-arabino-Hex-3-ulose 6-phosphate => D-Fructose 6-phosphate. Reaction R05339. No gene is listed for this step.
3) D-Fructose 6-phosphate => D-Fructose 1,6-bisphosphate. ATP + D-Fructose 6-phosphate <=> ADP + D-Fructose 1,6-bisphosphate (R00756, EC 2.7.1.11). Catalysed by 6-phosphofructokinase 1: pfkA (BCI_0171).
4) D-Fructose 1,6-bisphosphate <=> D-Glyceraldehyde 3-phosphate. D-Fructose 1,6-bisphosphate <=> Glycerone phosphate + D-Glyceraldehyde 3-phosphate (R01068, EC 4.1.2.13). Catalysed by fructose-bisphosphate aldolase, class II: fbaA (BCI_0646).

[Further reactions]
Glycine => L-Serine. 5,10-Methylenetetrahydrofolate + Glycine + H2O <=> Tetrahydrofolate + L-Serine (R00945, EC 2.1.2.1). Catalysed by glycine hydroxymethyltransferase: glyA (BCI_0004).
2-Phospho-D-glycerate <=> Phosphoenolpyruvate. 2-Phospho-D-glycerate <=> Phosphoenolpyruvate + H2O (R00658, EC 4.2.1.11). Catalysed by enolase 1/2/3: eno (BCI_0221).
Acetate <=> Acetyl phosphate. ATP + Acetate <=> ADP + Acetyl phosphate (R00315, EC 2.7.2.1). Catalysed by acetate kinase: ackA (BCI_0382).
Acetyl phosphate <=> Acetyl-CoA. Acetyl-CoA + Orthophosphate <=> CoA + Acetyl phosphate (R00230, EC 2.3.1.8). Catalysed by phosphate acetyltransferase: pta (BCI_0383).
3-Phosphonooxypyruvate => O-Phospho-L-serine. O-Phospho-L-serine + 2-Oxoglutarate <=> 3-Phosphonooxypyruvate + L-Glutamate (R04173, EC 2.6.1.52). Catalysed by phosphoserine aminotransferase: serC (BCI_0252).
L-Serine => 5,10-Methylenetetrahydromethanopterin. L-Serine + 5,6,7,8-Tetrahydromethanopterin <=> 5,10-Methylenetetrahydromethanopterin + Glycine + H2O (R09099, EC 2.1.2.1). Catalysed by glycine hydroxymethyltransferase: glyA.
2-Phospho-D-glycerate <=> 3-Phospho-D-glycerate (R01518, EC 5.4.2.11). Catalysed by 2,3-bisphosphoglycerate-dependent phosphoglycerate mutase: gpmA (BCI_0251).
